# PEQU_15005 targets

Organism: Phalaenopsis equestris
Source: PlantRegMap

Genes with the motif in their promoter (110):
PEQU_00381, PEQU_00733, PEQU_01126, PEQU_01506, PEQU_02012, PEQU_02034, PEQU_02342, PEQU_02496, PEQU_02519, PEQU_02754, PEQU_02887, PEQU_03056, PEQU_03066, PEQU_03234, PEQU_03350, PEQU_03383, PEQU_03733, PEQU_03921, PEQU_04756, PEQU_04902, PEQU_04903, PEQU_04909, PEQU_05291, PEQU_05826, PEQU_06851,
PEQU_08170, PEQU_09293, PEQU_09522, PEQU_09719, PEQU_10242, PEQU_10574, PEQU_11036, PEQU_11080, PEQU_11114, PEQU_11150, PEQU_11185, PEQU_12977, PEQU_13335, PEQU_13880, PEQU_13903, PEQU_14567, PEQU_14734, PEQU_15094, PEQU_15110, PEQU_15403, PEQU_15658, PEQU_15712, PEQU_15941, PEQU_15980, PEQU_16120,
PEQU_16361, PEQU_17418, PEQU_17633, PEQU_17789, PEQU_17793, PEQU_18013, PEQU_18350, PEQU_18647, PEQU_18914, PEQU_19212, PEQU_19349, PEQU_19645, PEQU_19935, PEQU_20038, PEQU_20875, PEQU_22146, PEQU_22583, PEQU_23344, PEQU_23359, PEQU_23644, PEQU_23740, PEQU_23959, PEQU_24510, PEQU_24807, PEQU_25036,
PEQU_26387, PEQU_26400, PEQU_26562, PEQU_26772, PEQU_27551, PEQU_27872, PEQU_28224, PEQU_31937, PEQU_32374, PEQU_32528, PEQU_33236, PEQU_33249, PEQU_33887, PEQU_34106, PEQU_34276, PEQU_34377, PEQU_35318, PEQU_37395, PEQU_38257, PEQU_38504, PEQU_38695, PEQU_38762, PEQU_38953, PEQU_39059, PEQU_39492,
PEQU_39560, PEQU_39593, PEQU_39614, PEQU_39942, PEQU_40422, PEQU_40968, PEQU_41420, PEQU_41478, PEQU_42062, PEQU_42171
